A KEGG organism pathway
Organism: Cryptococcus tetragattii (Eukaryotes > Fungi > Basidiomycetes > Tremellomycetes)
The steps and any description are KEGG's general ones. This genome's genes are matched to them by orthology.

Reaction sequence 1:
1. Palmitoyl-CoA + L-Serine => 3-Dehydrosphinganine. Palmitoyl-CoA + L-Serine <=> 3-Dehydrosphinganine + CoA + CO2 (R01281, EC 2.3.1.50). Catalysed by serine palmitoyltransferase: I308_100987 (91987845), I308_101659 (91988517).
2. 3-Dehydrosphinganine => Sphinganine. Sphinganine + NADP+ <=> 3-Dehydrosphinganine + NADPH + H+ (R02978, EC 1.1.1.102). Catalysed by 3-dehydrosphinganine reductase: I308_104476 (91991332).
3. Sphinganine => Dihydroceramide. Acyl-CoA + Sphinganine <=> CoA + Dihydroceramide (R06517, EC 2.3.1.297). Catalysed by very-long-chain ceramide synthase: I308_103072 (91989928), I308_103073 (91989929), I308_106801 (91993654).
4. Dihydroceramide => N-Acylsphingosine. Dihydroceramide + 2 Ferrocytochrome b5 + Oxygen + 2 H+ <=> N-Acylsphingosine + 2 Ferricytochrome b5 + 2 H2O (R06519, EC 1.14.19.17). Catalysed by sphingolipid 4-desaturase/C4-monooxygenase: I308_101091 (91987949).

Reaction sequence 2:
1. Sphingosine => Sphingosine 1-phosphate. Sphingosine + ATP <=> Sphingosine 1-phosphate + ADP (R01926, EC 2.7.1.91). Catalysed by sphingosine kinase: I308_100476 (91987334).
2. Sphingosine 1-phosphate => Ethanolamine phosphate. Sphingosine 1-phosphate <=> Ethanolamine phosphate + Hexadecenal (R06516, EC 4.1.2.27). Catalysed by sphinganine-1-phosphate aldolase: I308_105733 (91992588).

Further reactions:
* N-Acylsphingosine => Glucosylceramide. UDP-glucose + N-Acylsphingosine <=> UDP + Glucosylceramide (R01497, EC 2.4.1.80). Catalysed by ceramide glucosyltransferase: I308_105917 (91992772).
* Dihydroceramide => Sphinganine. Dihydroceramide + H2O <=> Fatty acid + Sphinganine (R06518, EC 3.5.1.23). Catalysed by dihydroceramidase: I308_100356 (91987214).
* Sphinganine => Sphinganine 1-phosphate. ATP + Sphinganine <=> ADP + Sphinganine 1-phosphate (R02976, EC 2.7.1.91). Catalysed by sphingosine kinase: I308_100476.
* Sphinganine 1-phosphate => Ethanolamine phosphate. Sphinganine 1-phosphate <=> Ethanolamine phosphate + Hexadecanal (R02464, EC 4.1.2.27). Catalysed by sphinganine-1-phosphate aldolase: I308_105733.
* Sphinganine 1-phosphate => Sphinganine. Sphinganine 1-phosphate + H2O <=> Sphinganine + Orthophosphate (R06520, EC 3.1.3.4, 3.1.3.-). Catalysed by dihydrosphingosine 1-phosphate phosphatase: I308_103720 (91990576).
* Sphinganine => Phytosphingosine. Sphinganine + 2 Ferrocytochrome b5 + Oxygen + 2 H+ <=> Phytosphingosine + 2 Ferricytochrome b5 + H2O (R06525, EC 1.14.18.5). Catalysed by sphinganine C4-monooxygenase: I308_101382 (91988240).
* Phytosphingosine => Phytoceramide. C26-CoA + Phytosphingosine <=> CoA + Phytoceramide (R06527, EC 2.3.1.297). Catalysed by very-long-chain ceramide synthase: I308_103072, I308_103073, I308_106801.
* Dihydroceramide => Phytoceramide. Dihydroceramide + 2 Ferrocytochrome b5 + Oxygen + 2 H+ <=> Phytoceramide + 2 Ferricytochrome b5 + H2O (R06526, EC 1.14.18.5). Catalysed by sphinganine C4-monooxygenase: I308_101382.
* Sphingomyelin => N-Acylsphingosine. Sphingomyelin + H2O <=> N-Acylsphingosine + Choline phosphate (R02541, EC 3.1.4.12). Catalysed by sphingomyelin phosphodiesterase: I308_106008 (91992863).
* Gangliotriaosylceramide-II3 sulfate => Lactosylceramide sulfate. Gangliotriaosylceramide-II3 sulfate + H2O <=> Lactosylceramide sulfate + N-Acetyl-D-galactosamine (R12963, EC 3.2.1.52). Catalysed by hexosaminidase: I308_103650 (91990506).
* Globoside => alpha-D-Galactosyl-(1->4)-beta-D-galactosyl-(1->4)-beta-D-glucosyl-(1<->1)-ceramide. alpha-D-Galactosyl-(1->4)-beta-D-galactosyl-(1->4)-beta-D-glucosyl-(1<->1)-ceramide + N-Acetyl-D-galactosamine <=> Globoside + H2O (R04184, EC 3.2.1.52). Catalysed by hexosaminidase: I308_103650.
* N-Acetyl-D-galactosaminyl-(N-acetylneuraminyl)-D-galactosyl-D-glucosylceramide => GM3. N-Acetyl-D-galactosaminyl-(N-acetylneuraminyl)-D-galactosyl-D-glucosylceramide + H2O <=> GM3 + N-Acetyl-D-galactosamine (R04586, EC 3.2.1.52). Catalysed by hexosaminidase: I308_103650.
* GA2 => Lactosylceramide. GA2 + H2O <=> Lactosylceramide + N-Acetyl-D-galactosamine (R03492, EC 3.2.1.52). Catalysed by hexosaminidase: I308_103650.

Name of this pathway: Sphingolipid metabolism - Cryptococcus tetragattii
KEGG pathway cteg00600
Class: Metabolism > Lipid metabolism

Modules complete in this genome:
* Sphingosine degradation (M00100)
* Ceramide biosynthesis (M00094)
